Pathway: Phenylalanine metabolism - Escherichia sp. E4742
KEGG pathway esz00360
Organism: Escherichia sp. E4742 (Prokaryotes > Bacteria > Enterobacteria > Escherichia)
The steps and any description are KEGG's general ones. This genome's genes are matched to them by orthology.
Class: Metabolism > Amino acid metabolism

[Trans-cinnamate degradation, trans-cinnamate => acetyl-CoA (module M00545, complete in this genome)]
1) trans-Cinnamate => cis-3-(3-Carboxyethenyl)-3,5-cyclohexadiene-1,2-diol. trans-Cinnamate + Oxygen + NADH + H+ <=> cis-3-(3-Carboxyethenyl)-3,5-cyclohexadiene-1,2-diol + NAD+ (R06783, EC 1.14.12.19). Catalysed by 3-phenylpropionate/trans-cinnamate dioxygenase ferredoxin reductase component: FEM44_02700; 3-phenylpropionate/trans-cinnamate dioxygenase subunit alpha: FEM44_02680; 3-phenylpropionate/trans-cinnamate dioxygenase subunit beta: FEM44_02685; 3-phenylpropionate/trans-cinnamate dioxygenase ferredoxin component: FEM44_02690.
2) cis-3-(3-Carboxyethenyl)-3,5-cyclohexadiene-1,2-diol => trans-2,3-Dihydroxycinnamate. cis-3-(3-Carboxyethenyl)-3,5-cyclohexadiene-1,2-diol + NAD+ <=> trans-2,3-Dihydroxycinnamate + NADH + H+ (R06785, EC 1.3.1.87). Catalysed by 2,3-dihydroxy-2,3-dihydrophenylpropionate dehydrogenase: hcaB (FEM44_02695).
3) From the substrate of step 1: trans-Cinnamate => trans-3-Hydroxycinnamate. Reaction R06781. No gene is listed for this step.
4) trans-3-Hydroxycinnamate => trans-2,3-Dihydroxycinnamate. trans-3-Hydroxycinnamate + Oxygen + NADH + H+ <=> trans-2,3-Dihydroxycinnamate + H2O + NAD+ (R06787, EC 1.14.13.127). Catalysed by 3-(3-hydroxy-phenyl)propionate hydroxylase: FEM44_16310.
5) trans-2,3-Dihydroxycinnamate => 2-Hydroxy-6-ketononatrienedioate. trans-2,3-Dihydroxycinnamate + Oxygen <=> 2-Hydroxy-6-ketononatrienedioate (R06788, EC 1.13.11.16). Catalysed by 2,3-dihydroxyphenylpropionate 1,2-dioxygenase: FEM44_16315.
6) 2-Hydroxy-6-ketononatrienedioate => 2-Hydroxy-2,4-pentadienoate. 2-Hydroxy-6-ketononatrienedioate + H2O <=> 2-Hydroxy-2,4-pentadienoate + Fumarate (R06789, EC 3.7.1.14). Catalysed by 2-hydroxy-6-oxonona-2,4-dienedioate hydrolase: FEM44_16320.
7) 2-Hydroxy-2,4-pentadienoate => 4-Hydroxy-2-oxopentanoate. 2-Hydroxy-2,4-pentadienoate + H2O <=> 4-Hydroxy-2-oxopentanoate (R02601, EC 4.2.1.80). Catalysed by 2-keto-4-pentenoate hydratase: mhpD (FEM44_16325).
8) 4-Hydroxy-2-oxopentanoate => Acetaldehyde. Acetaldehyde + Pyruvate <=> 4-Hydroxy-2-oxopentanoate (R00750, EC 4.1.3.39). Catalysed by 4-hydroxy 2-oxovalerate aldolase: dmpG (FEM44_16335).
9) Acetaldehyde <=> Acetyl-CoA. Acetaldehyde + CoA + NAD+ <=> Acetyl-CoA + NADH + H+ (R00228, EC 1.2.1.10). Catalysed by acetaldehyde dehydrogenase: FEM44_16330.

[Further reactions]
- 3-(2,3-Dihydroxyphenyl)propanoate => 2-Hydroxy-6-oxonona-2,4-diene-1,9-dioate. 3-(2,3-Dihydroxyphenyl)propanoate + Oxygen <=> 2-Hydroxy-6-oxonona-2,4-diene-1,9-dioate (R04376, EC 1.13.11.16). Catalysed by 2,3-dihydroxyphenylpropionate 1,2-dioxygenase: FEM44_16315.
- 2-Hydroxy-6-oxonona-2,4-diene-1,9-dioate => Succinate + 2-Hydroxy-2,4-pentadienoate. 2-Hydroxy-2,4-pentadienoate + Succinate <=> 2-Hydroxy-6-oxonona-2,4-diene-1,9-dioate + H2O (R02603, EC 3.7.1.14). Catalysed by 2-hydroxy-6-oxonona-2,4-dienedioate hydrolase: FEM44_16320.
- 3-(3-Hydroxyphenyl)propanoic acid => 3-(2,3-Dihydroxyphenyl)propanoate. 3-(3-Hydroxyphenyl)propanoic acid + Oxygen + NADH + H+ <=> 3-(2,3-Dihydroxyphenyl)propanoate + H2O + NAD+ (R06786, EC 1.14.13.127). Catalysed by 3-(3-hydroxy-phenyl)propionate hydroxylase: FEM44_16310.
- Phenylpropanoate => cis-3-(Carboxy-ethyl)-3,5-cyclo-hexadiene-1,2-diol. Phenylpropanoate + Oxygen + NADH + H+ <=> cis-3-(Carboxy-ethyl)-3,5-cyclo-hexadiene-1,2-diol + NAD+ (R06782, EC 1.14.12.19). Catalysed by 3-phenylpropionate/trans-cinnamate dioxygenase ferredoxin reductase component: FEM44_02700; 3-phenylpropionate/trans-cinnamate dioxygenase subunit alpha: FEM44_02680; 3-phenylpropionate/trans-cinnamate dioxygenase subunit beta: FEM44_02685; 3-phenylpropionate/trans-cinnamate dioxygenase ferredoxin component: FEM44_02690.
- cis-3-(Carboxy-ethyl)-3,5-cyclo-hexadiene-1,2-diol => 3-(2,3-Dihydroxyphenyl)propanoate. cis-3-(Carboxy-ethyl)-3,5-cyclo-hexadiene-1,2-diol + NAD+ <=> 3-(2,3-Dihydroxyphenyl)propanoate + NADH + H+ (R06784, EC 1.3.1.87). Catalysed by 2,3-dihydroxy-2,3-dihydrophenylpropionate dehydrogenase: hcaB.
- Phenyllactate <=> Phenylpyruvate. Phenyllactate + NAD+ <=> Phenylpyruvate + NADH + H+ (R01370, EC 1.1.1.237). Catalysed by hydroxycarboxylate dehydrogenase B: FEM44_18510.
- Phenylpyruvate <=> L-Phenylalanine. L-Phenylalanine + 2-Oxoglutarate <=> Phenylpyruvate + L-Glutamate (R00694, EC 2.6.1.1, 2.6.1.57, 2.6.1.9). Catalysed by aspartate aminotransferase: FEM44_19215; histidinol-phosphate aminotransferase: hisC (FEM44_25045); aromatic-amino-acid transaminase: FEM44_12140.
- D-Phenylalanine => Phenylpyruvate. D-Phenylalanine + H2O + Quinone <=> Phenylpyruvate + Ammonia + Hydroquinone (R01374, EC 1.4.5.1). Catalysed by D-amino-acid dehydrogenase: FEM44_19875, FEM44_20945.
- L-Phenylalanine => N-Acetyl-L-phenylalanine. Acetyl-CoA + L-Phenylalanine <=> CoA + N-Acetyl-L-phenylalanine (R00693, EC 2.3.1.53). Catalysed by L-phenylalanine/L-methionine N-acetyltransferase: FEM44_08175.
- L-Phenylalanine => 2-Phenylacetamide. L-Phenylalanine + Oxygen <=> 2-Phenylacetamide + CO2 (R00698, EC 1.11.1.21). Catalysed by catalase-peroxidase: katG (FEM44_11420).
- Phenyllactate <=> Phenylpyruvate. Phenyllactate + NADP+ <=> Phenylpyruvate + NADPH + H+ (R01371, EC 1.1.1.237). Catalysed by hydroxycarboxylate dehydrogenase B: FEM44_18510.

[Modules complete in this genome]
- Trans-cinnamate degradation, trans-cinnamate => acetyl-CoA (M00545)
